DUMP biosynthesis in Balaenoptera acutorostrata

Class: Pyrimidine metabolism. Proteins placed by automatic annotation (unreviewed entries).

Sub-pathway: dUMP from dCTP (dUTP route)
Step 2 of 2: dUTP diphosphatase (EC 3.6.1.23). Genes: DUT (A0A452C8F0), LOC103000785 (A0A452CN03)
  dUTP + H2O = dUMP + diphosphate + H(+) [RHEA:10248]

Not placed at a step:
Other members. Genes: DUT (A0A452C8V6)
